Organism: Nocardioides euryhalodurans. Proteins placed by automatic annotation (unreviewed entries).

Member: apolipoprotein N-acyltransferase (EC 2.3.1.269). Genes: lnt (EXE57_02175, A0A4P7GHP5)
  N-terminal S-1,2-diacyl-sn-glyceryl-L-cysteinyl-[lipoprotein] + a glycerophospholipid = N-acyl-S-1,2-diacyl-sn-glyceryl-L-cysteinyl-[lipoprotein] + a 2-acyl-sn-glycero-3-phospholipid + H(+) [RHEA:48228]

Pathway: lipoprotein biosynthesis (N-acyl transfer) (protein modification) in Nocardioides euryhalodurans.
